# C5-Branched dibasic acid metabolism - Sphingobium amiense
KEGG pathway sami00660
Organism: Sphingobium amiense (Prokaryotes > Bacteria > Alphaproteobacteria > Sphingobium)
Projected from a reference pathway through KEGG orthologs, so not all of it need apply to this organism.
Class: Metabolism > Carbohydrate metabolism

## Isoleucine biosynthesis, pyruvate => 2-oxobutanoate (module M00535, partly present)
1. Pyruvate => (R)-2-Methylmalate. Reaction R07399. No gene is listed for this step.
2. (R)-2-Methylmalate <=> 2-Methylmaleate. (R)-2-Methylmalate <=> 2-Methylmaleate + H2O (R03896, EC 4.2.1.35). Catalysed by 3-isopropylmalate/(R)-2-methylmalate dehydratase large subunit: SAMIE_1019200, SAMIE_1021090; 3-isopropylmalate/(R)-2-methylmalate dehydratase small subunit: SAMIE_1019190, SAMIE_1021080.
3. 2-Methylmaleate <=> D-erythro-3-Methylmalate. 2-Methylmaleate + H2O <=> D-erythro-3-Methylmalate (R03898, EC 4.2.1.35). Catalysed by 3-isopropylmalate/(R)-2-methylmalate dehydratase large subunit: SAMIE_1019200, SAMIE_1021090; 3-isopropylmalate/(R)-2-methylmalate dehydratase small subunit: SAMIE_1019190, SAMIE_1021080.
4. D-erythro-3-Methylmalate <=> 2-Oxobutanoate. 2-Oxobutanoate + CO2 + NADH + H+ <=> D-erythro-3-Methylmalate + NAD+ (R00994, EC 1.1.1.85). Catalysed by 3-isopropylmalate dehydrogenase: SAMIE_1010180.

## Further reactions
  Pyruvate => Parapyruvate. Parapyruvate <=> 2 Pyruvate (R00008, EC 4.1.3.17). Catalysed by 4-hydroxy-4-methyl-2-oxoglutarate aldolase: SAMIE_1030460.
  Pyruvate => (S)-2-Acetolactate. (S)-2-Acetolactate + CO2 <=> 2 Pyruvate (R00226, EC 2.2.1.6). Catalysed by acetolactate synthase I/II/III large subunit: SAMIE_1014640; acetolactate synthase I/III small subunit: SAMIE_1014660.
  Itaconate <=> Itaconyl-CoA. ATP + Itaconate + CoA <=> ADP + Orthophosphate + Itaconyl-CoA (R02404, EC 6.2.1.5). Catalysed by succinyl-CoA synthetase alpha subunit: SAMIE_1003590; succinyl-CoA synthetase beta subunit: SAMIE_1016450.
